Redox homeostasis > thiol-based redox regulation > thioredoxin activities > H-type thioredoxin
Prasinoderma coloniale, MapMan bin assignment (PLAZA 5.0)

Identifier: 10.4.3.2
Parent bin: Redox homeostasis > thiol-based redox regulation > thioredoxin activities

Genes assigned to this bin (1):
- PRCOL_00005210
